Protein lipoylation via endogenous pathway in Filobasidium floriforme

Class: Protein modification. Proteins placed by automatic annotation (unreviewed entries).

Sub-pathway: protein N(6)-(lipoyl)lysine from octanoyl-[acyl-carrier-protein]
Step 2 of 2: lipoyl synthase (EC 2.8.1.8). Genes: FFLO_02758 (A0A8K0NRG5)
  [[Fe-S] cluster scaffold protein carrying a second [4Fe-4S](2+) cluster] + N(6)-octanoyl-L-lysyl-[protein] + 2 oxidized [2Fe-2S]-[ferredoxin] + 2 S-adenosyl-L-methionine + 4 H(+) = [[Fe-S] cluster scaffold protein] + N(6)-[(R)-dihydrolipoyl]-L-lysyl-[protein] + 4 Fe(3+) + 2 hydrogen sulfide + 2 5'-deoxyadenosine + 2 L-methionine + 2 reduced [2Fe-2S]-[ferredoxin] [RHEA:16585]

Not placed at a step:
Other members. Genes: FFLO_07072 (A0A8K0NLI2)
